# Mucin type O-glycan biosynthesis - Apteryx mantelli mantelli (North Island brown kiwi)
KEGG pathway aam00512
Organism: Apteryx mantelli mantelli (North Island brown kiwi) (Eukaryotes > Animals > Birds > Palaeognathae)
Projected from a reference pathway through KEGG orthologs, so not all of it need apply to this organism.
Class: Metabolism > Glycan biosynthesis and metabolism

O-glycans are a class of glycans that modify serine or threonine residues of proteins. Biosynthesis of O-glycans starts from the transfer of N-acetylgalactosamine (GalNAc) to serine or threonine. The first GalNAc may be extended with sugars including galactose, N-acetylglucosamine, fucose, or sialic acid, but not mannose, glucose, or xylose. Depending on the sugars added, there are four common O-glycan core structures, cores 1 through 4, and an additional four, cores 5 though 8. Mucins are highly O-glycosylated glycoproteins ubiquitous in mucous secretions on cell surfaces and in body fluids. Mucin O-glycans can be branched, and many sugars or groups of sugars are antigenic. Important modifications of mucin O-glycans include O-acetylation of sialic acid and O-sulfation of galactose and N-acetylglucosamine.

## O-glycan biosynthesis, mucin type core (module M00056, partly present)
Step 1: [Protein]-L-serine + UDP-N-acetyl-D-galactosamine => Tn antigen. UDP-N-acetyl-D-galactosamine + [Protein]-L-serine <=> UDP + Tn antigen (R05907, EC 2.4.1.41). Catalysed by polypeptide N-acetylgalactosaminyltransferase: 106496839, GALNT5 (106486542), GALNT13 (106486556), GALNT6 (106488086), GALNT11 (106490285), GALNT10 (106493580), GALNT9 (106497616), GALNT16 (106498345), GALNT14 (106490376), GALNT7 (106484007), GALNTL6 (106484008), GALNT2 (106487319), GALNT12 (106492852), GALNT1 (106492879), GALNT4 (106488890), GALNT18 (106497091), GALNT3 (106499319), GALNT15 (106483477).
Step 2: Tn antigen => Thomsen-Friedenreich antigen. UDP-D-galactose + Tn antigen <=> UDP + Thomsen-Friedenreich antigen (R05908, EC 2.4.1.122). Catalysed by glycoprotein-N-acetylgalactosamine 3-beta-galactosyltransferase: 106492776, C1GALT1 (106483404); C1GALT1-specific chaperone 1: C1GALT1C1 (106487564).
Step 3: Thomsen-Friedenreich antigen => (Gal)1 (GalNAc)1 (GlcNAc)1 (Ser/Thr)1. UDP-N-acetyl-D-glucosamine + Thomsen-Friedenreich antigen <=> UDP + G00025 (R05912, EC 2.4.1.102). Catalysed by beta-1,3-galactosyl-O-glycosyl-glycoprotein beta-1,6-N-acetylglucosaminyltransferase: 106489914; N-acetylglucosaminyltransferase 3, mucin type: GCNT3 (106496373); beta-1,6-N-acetylglucosaminyltransferase 4: GCNT4 (106485778).
Step 4: From the product of step 1: Tn antigen => (GalNAc)1 (GlcNAc)1 (Ser/Thr)1. Reaction R05909. No gene is listed for this step.
Step 5: (GalNAc)1 (GlcNAc)1 (Ser/Thr)1 => (GalNAc)1 (GlcNAc)2 (Ser/Thr)1. UDP-N-acetyl-D-glucosamine + G00028 <=> UDP + G00029 (R05915, EC 2.4.1.148). Catalysed by N-acetylglucosaminyltransferase 3, mucin type: GCNT3.
Step 6: From the product of step 1: Tn antigen => (GalNAc)1 (GlcNAc)1 (Ser/Thr)1. UDP-N-acetyl-D-glucosamine + Tn antigen <=> UDP + G00031 (R05910, EC 2.4.1.102). Catalysed by beta-1,3-galactosyl-O-glycosyl-glycoprotein beta-1,6-N-acetylglucosaminyltransferase: 106489914.

## Further reactions
Tn antigen => Sialyl-Tn antigen. CMP-N-acetylneuraminate + Tn antigen <=> CMP + Sialyl-Tn antigen (R05911, EC 2.4.3.3). Catalysed by alpha-N-acetylgalactosaminide alpha-2,6-sialyltransferase (sialyltransferase 7A): ST6GALNAC1 (106485391).
Thomsen-Friedenreich antigen => Sialyl T antigen. CMP-N-acetylneuraminate + Thomsen-Friedenreich antigen <=> CMP + Sialyl T antigen (R05913, EC 2.4.3.4). Catalysed by beta-galactoside alpha-2,3-sialyltransferase (sialyltransferase 4A): ST3GAL1 (106496288); beta-galactoside alpha-2,3-sialyltransferase (sialyltransferase 4B): ST3GAL2 (106492726).
Sialyl T antigen => (Gal)1 (GalNAc)1 (Neu5Ac)2 (Ser/Thr)1. CMP-N-acetylneuraminate + Sialyl T antigen <=> CMP + G00027 (R05914, EC 2.4.3.3, 2.4.3.7). Catalysed by N-acetylgalactosaminide alpha-2,6-sialyltransferase (sialyltransferase 7C): ST6GALNAC3 (106499457); N-acetylgalactosaminide alpha-2,6-sialyltransferase (sialyltransferase 7D): ST6GALNAC4 (106495296); alpha-N-acetylgalactosaminide alpha-2,6-sialyltransferase (sialyltransferase 7A): ST6GALNAC1; alpha-N-acetylgalactosaminide alpha-2,6-sialyltransferase (sialyltransferase 7B): ST6GALNAC2 (106485387), 106492263.
Thomsen-Friedenreich antigen => (Gal)1 (GalNAc)1 (Neu5Ac)1 (Ser/Thr)1. CMP-N-acetylneuraminate + Thomsen-Friedenreich antigen <=> CMP + G10794 (R12704, EC 2.4.3.3). Catalysed by alpha-N-acetylgalactosaminide alpha-2,6-sialyltransferase (sialyltransferase 7A): ST6GALNAC1; alpha-N-acetylgalactosaminide alpha-2,6-sialyltransferase (sialyltransferase 7B): ST6GALNAC2, 106492263.
Thomsen-Friedenreich antigen => (Gal)1 (GalNAc)1 (GlcNAc)1 (Ser/Thr)1. UDP-N-acetyl-D-glucosamine + Thomsen-Friedenreich antigen <=> UDP + G13153 (R12705). Catalysed by beta-1,3-N-acetylglucosaminyltransferase 3: 106486607.
(GalNAc)1 (GlcNAc)1 (Ser/Thr)1 => (Gal)1 (GalNAc)1 (GlcNAc)1 (Ser/Thr)1. UDP-D-galactose + G00031 <=> UDP + G00032 (R07628, EC 2.4.1.-). Catalysed by beta-1,4-galactosyltransferase 5: 106484361.
